One subsystem of cokagem C.okamuranus carotenoid curated, a genome-scale metabolic model of Cladosiphon okamuranus: 3 reactions and 8 genes.

1. aspartate semialdehyde dehydrogenase
   NADP+ + phosphate + L-aspartate-semialdehyde ⇌ NADPH + H+ + L-aspartyl-4-phosphate  (cytosol)
   Genes: g12408.t1

2. aspartate kinase
   ATP + L-aspartate ⇌ L-aspartyl-4-phosphate + ADP  (cytosol)
   Genes: (g10735.t1) or (g13394.t1) or (g6621.t1) or (g13191.t1)

3. homoserine dehydrogenase
   H+ + L-aspartate-semialdehyde + NAD(P)H → L-homoserine + NAD(P)+  (cytosol)
   Genes: (g4238.t1) or (g13394.t1) or (g6419.t1) or (g14280.t1)

Genes: g12408.t1, g10735.t1, g13394.t1, g6621.t1, g13191.t1, g4238.t1, g6419.t1, g14280.t1

Subsystem: L-homoserine biosynthesis